O-Antigen nucleotide sugar biosynthesis - Terrirhizobium terrae
KEGG pathway asit00541
Organism: Terrirhizobium terrae (Prokaryotes > Bacteria > Alphaproteobacteria > Terrirhizobium)
Derived from the reference map by orthology, which does not show that the pathway is active here.
Class: Metabolism > Glycan biosynthesis and metabolism

dTDP-L-Rha biosynthesis, Glc-1P => dTDP-L-Rha (module M00793, complete in this genome)
1) D-Glucose 1-phosphate => dTDP-glucose. dTTP + D-Glucose 1-phosphate <=> Diphosphate + dTDP-glucose (R02328, EC 2.7.7.24). Catalysed by glucose-1-phosphate thymidylyltransferase: rfbA (N7E02_19395).
2) dTDP-glucose => dTDP-4-oxo-6-deoxy-D-glucose. dTDP-glucose <=> dTDP-4-oxo-6-deoxy-D-glucose + H2O (R06513, EC 4.2.1.46). Catalysed by dTDP-glucose 4,6-dehydratase: rfbB (N7E02_19405).
3) dTDP-4-oxo-6-deoxy-D-glucose <=> dTDP-4-dehydro-beta-L-rhamnose (R06514, EC 5.1.3.13). Catalysed by dTDP-4-dehydrorhamnose 3,5-epimerase: N7E02_19375, rfbC (N7E02_19410).
4) dTDP-4-dehydro-beta-L-rhamnose => dTDP-L-rhamnose. dTDP-L-rhamnose + NADP+ <=> dTDP-4-dehydro-beta-L-rhamnose + NADPH + H+ (R02777, EC 1.1.1.133). Catalysed by dTDP-4-dehydrorhamnose reductase: rfbD (N7E02_19400).

GDP-L-Fuc biosynthesis, GDP-Man => GDP-L-Fuc (module M01016, complete in this genome)
1) GDP-mannose => GDP-4-dehydro-6-deoxy-D-mannose. GDP-mannose <=> GDP-4-dehydro-6-deoxy-D-mannose + H2O (R00888, EC 4.2.1.47). Catalysed by GDPmannose 4,6-dehydratase: gmd (N7E02_23285).
2) GDP-4-dehydro-6-deoxy-D-mannose => GDP-L-fucose. GDP-L-fucose + NADP+ <=> GDP-4-dehydro-6-deoxy-D-mannose + NADPH + H+ (R05692, EC 1.1.1.271). Catalysed by GDP-L-fucose synthase: N7E02_23290.

CMP-KDO biosynthesis, ribulose-5P => CMP-KDO (module M00063, partly present)
1) D-Ribulose 5-phosphate <=> D-Arabinose 5-phosphate. D-Arabinose 5-phosphate <=> D-Ribulose 5-phosphate (R01530, EC 5.3.1.13). Catalysed by arabinose-5-phosphate isomerase: N7E02_20555.
2) D-Arabinose 5-phosphate => 3-Deoxy-D-manno-octulosonate 8-phosphate. 3-Deoxy-D-manno-octulosonate 8-phosphate + Orthophosphate <=> Phosphoenolpyruvate + D-Arabinose 5-phosphate + H2O (R03254, EC 2.5.1.55). Catalysed by 2-dehydro-3-deoxyphosphooctonate aldolase (KDO 8-P synthase): kdsA (N7E02_27070).
3) 3-Deoxy-D-manno-octulosonate 8-phosphate => 3-Deoxy-D-manno-octulosonate. Reaction R03350. No gene is listed for this step.
4) 3-Deoxy-D-manno-octulosonate => CMP-3-deoxy-D-manno-octulosonate. CTP + 3-Deoxy-D-manno-octulosonate <=> Diphosphate + CMP-3-deoxy-D-manno-octulosonate (R03351, EC 2.7.7.38). Catalysed by 3-deoxy-manno-octulosonate cytidylyltransferase (CMP-KDO synthetase): N7E02_16220.

Further reactions
- D-Glucose 1-phosphate <=> UDP-glucose. UTP + D-Glucose 1-phosphate <=> Diphosphate + UDP-glucose (R00289, EC 2.7.7.9). Catalysed by UTP--glucose-1-phosphate uridylyltransferase: galU (N7E02_09495), N7E02_11040.
- N-Acetyl-alpha-D-glucosamine 1-phosphate => UDP-N-acetyl-alpha-D-glucosamine. UTP + N-Acetyl-alpha-D-glucosamine 1-phosphate <=> Diphosphate + UDP-N-acetyl-alpha-D-glucosamine (R00416, EC 2.7.7.23). Catalysed by bifunctional UDP-N-acetylglucosamine pyrophosphorylase / glucosamine-1-phosphate N-acetyltransferase: glmU (N7E02_25130).

Modules complete in this genome
- dTDP-L-Rha biosynthesis, Glc-1P => dTDP-L-Rha (M00793)
- GDP-L-Fuc biosynthesis, GDP-Man => GDP-L-Fuc (M01016)
